Organism: Elaeis guineensis
Source: MapMan bin assignment (PLAZA 5.0)

Genes assigned to this bin (1):
- p5.00_sc00046_p0064

MapMan bin: RNA processing > organelle machinery > RNA modification > C-to-U RNA editing > PPR-type RNA editing factor activities > RNA editing factor (RARE1)
Identifier: 16.11.3.3.4.54
Parent bin: RNA processing > organelle machinery > RNA modification > C-to-U RNA editing > PPR-type RNA editing factor activities
